Organism: Clostridium homopropionicum DSM 5847. Proteins placed by automatic annotation (unreviewed entries).

Sub-pathway: 2-oxobutanoate from pyruvate
Step 1 of 3: (R)-citramalate synthase (EC 2.3.3.21). Genes: leuA_4 (CLHOM_13820, A0A0L6ZBN2)
  pyruvate + acetyl-CoA + H2O = (3R)-citramalate + CoA + H(+) [RHEA:19045]

Sub-pathway: L-isoleucine from 2-oxobutanoate
Step 1 of 4: acetolactate synthase (EC 2.2.1.6). Genes: ilvH (CLHOM_15710, A0A0L6ZAK3), ilvB_3 (CLHOM_15720, A0A0L6ZAM1), ilvB_2 (CLHOM_13840, A0A0L6ZB49), ilvB_1 (CLHOM_01460, A0A0L6ZES2)
  2 pyruvate + H(+) = (2S)-2-acetolactate + CO2 [RHEA:25249]
Step 2 of 4: ketol-acid reductoisomerase (NADP(+)) (EC 1.1.1.86); ketol-acid reductoisomerase [NAD(P)(+)] (EC 1.1.1.383). Genes: ilvC (CLHOM_13810, A0A0L6ZB53)
  (2R)-2,3-dihydroxy-3-methylbutanoate + NADP(+) = (2S)-2-acetolactate + NADPH + H(+) [RHEA:22068]
  (2R,3R)-2,3-dihydroxy-3-methylpentanoate + NADP(+) = (S)-2-ethyl-2-hydroxy-3-oxobutanoate + NADPH + H(+) [RHEA:13493]
Step 3 of 4: dihydroxy-acid dehydratase (EC 4.2.1.9). Genes: ilvD (CLHOM_01470, A0A0L6ZES5)
  (2R,3R)-2,3-dihydroxy-3-methylpentanoate = (S)-3-methyl-2-oxopentanoate + H2O [RHEA:27694]
  (2R)-2,3-dihydroxy-3-methylbutanoate = 3-methyl-2-oxobutanoate + H2O [RHEA:24809]
Step 4 of 4: branched-chain-amino-acid transaminase (EC 2.6.1.42). Genes: ilvE_3 (CLHOM_09600, A0A0L6ZCZ6)
  L-leucine + 2-oxoglutarate = 4-methyl-2-oxopentanoate + L-glutamate [RHEA:18321]
  L-valine + 2-oxoglutarate = 3-methyl-2-oxobutanoate + L-glutamate [RHEA:24813]
  L-isoleucine + 2-oxoglutarate = (S)-3-methyl-2-oxopentanoate + L-glutamate [RHEA:24801]
Step 4 of 4: branched-chain-amino-acid transaminase (EC 2.6.1.42). Genes: ilvE_4 (CLHOM_33430, A0A0L6Z655)
  L-isoleucine + 2-oxoglutarate = (S)-3-methyl-2-oxopentanoate + L-glutamate [RHEA:24801]
  L-valine + 2-oxoglutarate = 3-methyl-2-oxobutanoate + L-glutamate [RHEA:24813]
  L-leucine + 2-oxoglutarate = 4-methyl-2-oxopentanoate + L-glutamate [RHEA:18321]
Step 4 of 4: branched-chain-amino-acid transaminase (EC 2.6.1.42). Genes: ilvE_1 (CLHOM_01390, A0A0L6ZFA6)
  L-valine + 2-oxoglutarate = 3-methyl-2-oxobutanoate + L-glutamate [RHEA:24813]
  L-isoleucine + 2-oxoglutarate = (S)-3-methyl-2-oxopentanoate + L-glutamate [RHEA:24801]
  L-leucine + 2-oxoglutarate = 4-methyl-2-oxopentanoate + L-glutamate [RHEA:18321]

Pathway: L-isoleucine biosynthesis (amino-acid biosynthesis) in Clostridium homopropionicum DSM 5847.
